Pathway: Butanoate metabolism - Mycolicibacterium holsaticum
KEGG pathway mhol00650
Organism: Mycolicibacterium holsaticum (Prokaryotes > Bacteria > Actinomycetota > Mycolicibacterium)
Genes are placed on KEGG's reference pathway by orthology. The organism may not use every step.
Only part of this genome's gene assignments is listed here.
Class: Metabolism > Carbohydrate metabolism

GABA (gamma-Aminobutyrate) shunt (module M00027, complete in this genome)
1) L-Glutamate => 4-Aminobutanoate. L-Glutamate <=> 4-Aminobutanoate + CO2 (R00261, EC 4.1.1.15). Catalysed by glutamate decarboxylase: K3U96_20460.
2) 4-Aminobutanoate <=> Succinate semialdehyde. 4-Aminobutanoate + 2-Oxoglutarate <=> Succinate semialdehyde + L-Glutamate (R01648, EC 2.6.1.19). Catalysed by 4-aminobutyrate aminotransferase: K3U96_01955.
3) Succinate semialdehyde => Succinate. Succinate semialdehyde + NAD+ + H2O <=> Succinate + NADH + H+ (R00713, EC 1.2.1.16). Catalysed by succinate-semialdehyde dehydrogenase / glutarate-semialdehyde dehydrogenase: K3U96_01960, K3U96_04885. Alternatively: Succinate semialdehyde + NADP+ + H2O <=> Succinate + NADPH + H+ (R00714, EC 1.2.1.16, 1.2.1.79). Catalysed by succinate-semialdehyde dehydrogenase / glutarate-semialdehyde dehydrogenase: K3U96_01960, K3U96_04885.

Further reactions
Acetyl-CoA <=> Acetoacetyl-CoA. 2 Acetyl-CoA <=> CoA + Acetoacetyl-CoA (R00238, EC 2.3.1.9). Catalysed by acetyl-CoA C-acetyltransferase: K3U96_00365, K3U96_03180, K3U96_03250, K3U96_03385, K3U96_04225, K3U96_04925, K3U96_05790, K3U96_07630, K3U96_07950, K3U96_08620, K3U96_08705, K3U96_12595, K3U96_17850, K3U96_17920, K3U96_17980, K3U96_25290, K3U96_26285.
Acetoacetate => Acetoacetyl-CoA. ATP + Acetoacetate + CoA <=> AMP + Diphosphate + Acetoacetyl-CoA (R01357, EC 6.2.1.16). Catalysed by acetoacetyl-CoA synthetase: K3U96_03115.
Succinate <=> Fumarate. Quinone + Succinate <=> Hydroquinone + Fumarate (R02164, EC 1.3.5.1). Catalysed by succinate dehydrogenase flavoprotein subunit: sdhA (K3U96_19970); succinate dehydrogenase iron-sulfur subunit: K3U96_25100; succinate dehydrogenase cytochrome b subunit: sdhC (K3U96_19960); succinate dehydrogenase membrane anchor subunit: K3U96_19965.
Pyruvate => (S)-2-Acetolactate. (S)-2-Acetolactate + CO2 <=> 2 Pyruvate (R00226, EC 2.2.1.6). Catalysed by acetolactate synthase I/II/III large subunit: K3U96_17265; acetolactate synthase I/III small subunit: ilvN (K3U96_17260).
Pyruvate => Acetyl-CoA. 2 Reduced ferredoxin + Acetyl-CoA + CO2 + 2 H+ <=> 2 Oxidized ferredoxin + Pyruvate + CoA (R01196, EC 1.2.7.11). Catalysed by 2-oxoglutarate/2-oxoacid ferredoxin oxidoreductase subunit alpha: K3U96_09320; 2-oxoglutarate/2-oxoacid ferredoxin oxidoreductase subunit beta: K3U96_09325.
Crotonoyl-CoA <=> (S)-3-Hydroxybutanoyl-CoA. (S)-3-Hydroxybutanoyl-CoA <=> Crotonoyl-CoA + H2O (R03026, EC 4.2.1.17). Catalysed by enoyl-CoA hydratase: K3U96_05770, K3U96_08995, K3U96_14140, K3U96_17480; 3-hydroxyacyl-CoA dehydrogenase / enoyl-CoA hydratase / 3-hydroxybutyryl-CoA epimerase: K3U96_04230.
(S)-3-Hydroxybutanoyl-CoA <=> Acetoacetyl-CoA. (S)-3-Hydroxybutanoyl-CoA + NAD+ <=> Acetoacetyl-CoA + NADH + H+ (R01975, EC 1.1.1.35). Catalysed by 3-hydroxyacyl-CoA dehydrogenase / enoyl-CoA hydratase / 3-hydroxybutyryl-CoA epimerase: K3U96_04230.
(S)-3-Hydroxybutanoyl-CoA <=> Acetoacetyl-CoA. (S)-3-Hydroxybutanoyl-CoA + NADP+ <=> Acetoacetyl-CoA + NADPH + H+ (R01976, EC 1.1.1.157). Catalysed by 3-hydroxybutyryl-CoA dehydrogenase: K3U96_07080, K3U96_21535.
(S)-3-Hydroxybutanoyl-CoA <=> (R)-3-Hydroxybutanoyl-CoA (R03276, EC 5.1.2.3). Catalysed by 3-hydroxyacyl-CoA dehydrogenase / enoyl-CoA hydratase / 3-hydroxybutyryl-CoA epimerase: K3U96_04230.
Butane => 1-Butanol. Butane + NADH + H+ + Oxygen <=> 1-Butanol + NAD+ + H2O (R11448, EC 1.14.13.230). Catalysed by butane monooxygenase alpha subunit: K3U96_21115; butane monooxygenase regulatory protein: K3U96_21105.

Modules complete in this genome
GABA (gamma-Aminobutyrate) shunt (M00027)
